7-cyano-7-deazaguanine biosynthesis in Pseudodesulfovibrio alkaliphilus

Class: Purine metabolism. Proteins placed by automatic annotation (unreviewed entries).

Member: 6-carboxytetrahydropterin synthase (EC 4.1.2.50). Genes: queD (GKC30_05545, A0A7K1KM26)
  7,8-dihydroneopterin 3'-triphosphate + H2O = 6-carboxy-5,6,7,8-tetrahydropterin + triphosphate + acetaldehyde + 2 H(+) [RHEA:27966]
